Target: Garin1a
Organism: Rattus norvegicus (translated from human by orthology)
Evidence: text mining, prediction, high-throughput screens or automatic expansion of pathway diagrams; not curated as such by hand
Identifier: Q5RJN7
Protein name: Golgi-associated RAB2 interactor protein 1A

Text-mined or predicted regulation:
1. Transcription factors without a cited paper, each regulates transcription of Garin1a: A0A8I5ZMQ8, Gata2, Gata3 [PAZAR, DoRothEA confidence D]